A KEGG organism pathway
Organism: Myotis lucifugus (little brown bat) (Eukaryotes > Animals > Mammals > Chiroptera)
The steps and any description are KEGG's general ones. This genome's genes are matched to them by orthology.

## Interactions and regulation (reference wiring, genes placed by orthology)
L-Leucine inhibits SESN2.
SESN2 inhibits MIOS group (MIOS, SEH1L, WDR24, WDR59, SEC13).
MIOS group inhibits NPRL2/NPRL3/102433006 [DEPDC5].
NPRL2/NPRL3/102433006 [DEPDC5] inhibits RRAGA/RRAGB.
RRAGA/RRAGB binds RRAGC/RRAGD.
L-Arginine inhibits CASTOR1.
CASTOR1 inhibits MIOS group.
CASTOR1 binds CASTOR2.
SLC7A5 binds SLC3A2.
AMP activates PRKAA2/PRKAA1.
PRKAA2/PRKAA1 activates the complex of TSC1/TSC2 + TMEM202/102442563 [TBC1D7] by phosphorylation.
PRKAA2/PRKAA1 inhibits MTOR by phosphorylation.
The complex of TSC1/TSC2 + TMEM202/102442563 [TBC1D7] inhibits RHEB/102422024 [RHEB].
RHEB/102422024 [RHEB] activates MTOR.
MTOR binds MLST8, TELO2, RPTOR and TTI1.
MTOR activates CLIP1, GRB10, LPIN1/LPIN3/LPIN2 and RPS6KB2/RPS6KB1 by phosphorylation.
MTOR inhibits ULK2 and EIF4EBP1 by phosphorylation.
TELO2 binds TTI1.
EIF4EBP1 inhibits EIF4E2 group (EIF4E2, EIF4E1B, EIF4E, 102437938 [EIF4E]).
RPS6KB2/RPS6KB1 activates EIF4B and RPS6 by phosphorylation.
The complex of STK11 + STRADA/STRADB + CAB39/CAB39L activates PRKAA2/PRKAA1 by phosphorylation.
SLC38A9 activates LAMTOR1 group (LAMTOR1, LAMTOR2, LAMTOR3, LAMTOR4, LAMTOR5, 102421501 [LAMTOR2]).
LAMTOR1 group activates the complex of RRAGA/RRAGB + RRAGC/RRAGD.
The complex of RRAGA/RRAGB + RRAGC/RRAGD activates MTOR.
ATP6V1A group (ATP6V1A, ATP6V1B1, ATP6V1B2, ATP6V1C1, ATP6V1C2, ATP6V1D, ATP6V1E2, ATP6V1E1, ATP6V1F, ATP6V1G1, ATP6V1H, 102425122 [ATPeV1E], 102430094 [ATPeV1G]) activates LAMTOR1 group.
FNIP1/FNIP2 binds FLCN.
The complex of FLCN + FNIP1/FNIP2 activates the complex of RRAGA/RRAGB + RRAGC/RRAGD.
SKP2 inhibits RRAGA/RRAGB by ubiquitination.
RNF152 inhibits RRAGA/RRAGB by ubiquitination.
WNT1 group (WNT1, WNT2, WNT2B, WNT3, WNT5A, WNT5B, WNT6, WNT7A, WNT8A, WNT8B, WNT9A, WNT9B, WNT10A, WNT10B, WNT11, WNT16) activates the complex of FZD1 group (FZD1, FZD7, FZD3, FZD4, FZD5, FZD8, FZD6, FZD9) + LRP6/LRP5.
The complex of FZD1 group + LRP6/LRP5 activates DVL2/DVL3.
DVL2/DVL3 inhibits GSK3B.
GSK3B activates the complex of TSC1/TSC2 + TMEM202/102442563 [TBC1D7] by phosphorylation.
TNF activates TNFRSF1A.
TNFRSF1A activates IKBKB.
IKBKB inhibits the complex of TSC1/TSC2 + TMEM202/102442563 [TBC1D7] by phosphorylation.
FZD1 group binds LRP6/LRP5.
DDIT4 activates the complex of TSC1/TSC2 + TMEM202/102442563 [TBC1D7].
DEPTOR inhibits MTOR.
PTEN inhibits Phosphatidylinositol-3,4,5-trisphosphate by phosphorylation.
Phosphatidylinositol-3,4,5-trisphosphate activates PDPK1.
PDPK1 activates AKT2/AKT3 by phosphorylation.
AKT2/AKT3 activates CHUK.
AKT2/AKT3 inhibits AKT1S1 and the complex of TSC1/TSC2 + TMEM202/102442563 [TBC1D7] by phosphorylation.
AKT1S1 inhibits RPTOR and MTOR.
CHUK activates MTOR by phosphorylation.
MTOR binds RICTOR.
MTOR activates RHOA/102430746 [RHOA], PRKCA/PRKCB/102419083 [PRKCG] and SGK1 by phosphorylation.
RICTOR binds MAPKAP1 and PRR5L.
IGF1/INS activates IGF1R/INSR.
IGF1R/INSR activates GRB2 and IRS1.
GRB2 activates SOS1/SOS2.
SOS1/SOS2 activates KRAS/NRAS.
KRAS/NRAS activates BRAF/RAF1.
BRAF/RAF1 activates MAP2K1/MAP2K2 by phosphorylation.
MAP2K1/MAP2K2 activates MAPK1/MAPK3 by phosphorylation.
MAPK1/MAPK3 activates RPS6KA6/RPS6KA1/RPS6KA3 by phosphorylation.
MAPK1/MAPK3 inhibits the complex of TSC1/TSC2 + TMEM202/102442563 [TBC1D7] by phosphorylation.
RPS6KA6/RPS6KA1/RPS6KA3 inhibits the complex of TSC1/TSC2 + TMEM202/102442563 [TBC1D7] by phosphorylation.
IRS1 activates PIK3CD group (PIK3CD, PIK3CB, PIK3CA, PIK3R1, PIK3R2, PIK3R3, 102441522 [PIK3R1_2_3], 102419324 [PIK3R1_2_3]) by phosphorylation.
PIK3CD group activates Phosphatidylinositol-3,4,5-trisphosphate.
PIK3CD group activates MTOR by phosphorylation.
GRB10 inhibits IGF1R/INSR.
RPS6KB2/RPS6KB1 inhibits IRS1 by phosphorylation.

## Genes
SLC7A5 (102432867): LOW QUALITY PROTEIN: large neutral amino acids transporter small subunit 1 [K13780]
SLC3A2 (102442663): 4F2 cell-surface antigen heavy chain [K06519]
SLC38A9 (102441588): sodium-coupled neutral amino acid transporter 9 isoform X3 [K14995]
ATP6V1A (102427446): V-type proton ATPase catalytic subunit A isoform X1 [K02145; EC 7.1.2.2]
ATP6V1B1 (102425415): V-type proton ATPase subunit B, kidney isoform [K02147]
ATP6V1B2 (102439179): V-type proton ATPase subunit B, brain isoform isoform X1 [K02147]
ATP6V1C1 (102442571): V-type proton ATPase subunit C 1 isoform X1 [K02148]
ATP6V1C2 (102428837): V-type proton ATPase subunit C 2 isoform X2 [K02148]
ATP6V1D (102427644): V-type proton ATPase subunit D isoform X1 [K02149]
ATP6V1E2 (102438262): V-type proton ATPase subunit E 2 [K02150]
ATP6V1E1 (102420621): V-type proton ATPase subunit E 1 isoform X1 [K02150]
102425122: V-type proton ATPase subunit E 1-like isoform X1 [K02150]
ATP6V1F (102427002): V-type proton ATPase subunit F [K02151]
102430094: V-type proton ATPase subunit G 3 [K02152]
ATP6V1G1 (102422711): V-type proton ATPase subunit G 1 [K02152]
ATP6V1H (102424885): V-type proton ATPase subunit H isoform X1 [K02144]
LAMTOR1 (102442475): ragulator complex protein LAMTOR1 [K20397]
102421501: ragulator complex protein LAMTOR2 [K20398]
LAMTOR2 (102442904): ragulator complex protein LAMTOR2 [K20398]
LAMTOR3 (102426209): ragulator complex protein LAMTOR3 isoform X4 [K04370]
LAMTOR4 (102426954): ragulator complex protein LAMTOR4 isoform X1 [K20399]
LAMTOR5 (102420346): ragulator complex protein LAMTOR5 [K16344]
FLCN (102438279): folliculin isoform X1 [K09594]
FNIP1 (102436707): folliculin-interacting protein 1 isoform X1 [K20400]
FNIP2 (102438148): folliculin-interacting protein 2 isoform X2 [K20401]
RRAGA (102438834): ras-related GTP-binding protein A [K16185]
RRAGB (102423406): ras-related GTP-binding protein B isoform X3 [K16185]
RRAGC (102442083): ras-related GTP-binding protein C [K16186]
RRAGD (102425558): ras-related GTP-binding protein D isoform X1 [K16186]
SESN2 (102426630): sestrin-2 isoform X2 [K20394]
CASTOR1 (102421534): cytosolic arginine sensor for mTORC1 subunit 1 isoform X2 [K23080]
CASTOR2 (102422670): cytosolic arginine sensor for mTORC1 subunit 2 [K23081]
MIOS (102421633): GATOR complex protein MIOS isoform X1 [K20407]
SEH1L (102432721): nucleoporin SEH1 isoform X1 [K14299]
WDR24 (102441164): GATOR complex protein WDR24 [K20408]
WDR59 (102426819): GATOR complex protein WDR59 isoform X1 [K20409]
SEC13 (102440448): protein SEC13 homolog isoform X1 [K14004]
102433006: GATOR complex protein DEPDC5 [K20404]
NPRL2 (102440999): GATOR complex protein NPRL2 [K20405]
NPRL3 (102420426): GATOR complex protein NPRL3 [K20406]
SKP2 (102429293): S-phase kinase-associated protein 2 [K03875]
RNF152 (102429568): E3 ubiquitin-protein ligase RNF152 [K15705; EC 2.3.2.27]
RPTOR (102430610): regulatory-associated protein of mTOR [K07204]
AKT1S1 (102424796): LOW QUALITY PROTEIN: proline-rich AKT1 substrate 1 [K16184]
MTOR (102434974): LOW QUALITY PROTEIN: serine/threonine-protein kinase mTOR [K07203; EC 2.7.11.1]
DEPTOR (102419155): DEP domain-containing mTOR-interacting protein [K20402]
MLST8 (102424858): target of rapamycin complex subunit LST8 isoform X1 [K08266]
TELO2 (102439163): telomere length regulation protein TEL2 homolog isoform X2 [K11137]
TTI1 (102421932): TELO2-interacting protein 1 homolog [K20403]
CLIP1 (102431115): LOW QUALITY PROTEIN: CAP-Gly domain-containing linker protein 1 [K10421]
GRB10 (102440478): growth factor receptor-bound protein 10 isoform X1 [K20064]
LPIN1 (102426579): phosphatidate phosphatase LPIN1 [K15728; EC 3.1.3.4]
LPIN3 (102421838): LOW QUALITY PROTEIN: phosphatidate phosphatase LPIN3 [K15728; EC 3.1.3.4]
LPIN2 (102441928): phosphatidate phosphatase LPIN2 [K15728; EC 3.1.3.4]
ULK2 (102440434): serine/threonine-protein kinase ULK2 [K08269; EC 2.7.11.1]
EIF4EBP1 (102418433): eukaryotic translation initiation factor 4E-binding protein 1 [K07205]
102437938: eukaryotic translation initiation factor 4E type 2 isoform X1 [K03259]
EIF4E2 (102433516): eukaryotic translation initiation factor 4E type 2 isoform X1 [K03259]
EIF4E1B (102416807): eukaryotic translation initiation factor 4E type 1B [K03259]
EIF4E (102431191): eukaryotic translation initiation factor 4E isoform X1 [K03259]
RPS6KB2 (102429245): ribosomal protein S6 kinase beta-2 isoform X2 [K04688; EC 2.7.11.1]
RPS6KB1 (102433676): ribosomal protein S6 kinase beta-1 isoform X1 [K04688; EC 2.7.11.1]
EIF4B (102439562): eukaryotic translation initiation factor 4B isoform X1 [K03258]
RPS6 (102437206): 40S ribosomal protein S6 [K02991]
STRADA (102441009): STE20-related kinase adapter protein alpha isoform X4 [K08271]
STRADB (102440546): STE20-related kinase adapter protein beta isoform X1 [K17532]
STK11 (102421316): serine/threonine-protein kinase STK11 isoform X1 [K07298; EC 2.7.11.1]
CAB39 (102427480): calcium-binding protein 39 isoform X1 [K08272]
CAB39L (102438468): calcium-binding protein 39-like [K08272]
PRKAA2 (102440094): 5'-AMP-activated protein kinase catalytic subunit alpha-2 [K07198; EC 2.7.11.31]
PRKAA1 (102438720): 5'-AMP-activated protein kinase catalytic subunit alpha-1 isoform X1 [K07198; EC 2.7.11.31]
TSC1 (102440346): hamartin [K07206]
TSC2 (102422720): tuberin isoform X1 [K07207]
TMEM202 (102435314): LOW QUALITY PROTEIN: transmembrane protein 202 [K20396]
102442563: TBC1 domain family member 7 isoform X1 [K20396]
102422024: Ras homolog enriched in brain [K07208]
RHEB (102441557): GTP-binding protein Rheb [K07208]
DDIT4 (102428383): DNA damage-inducible transcript 4 protein [K08270]
WNT1 (102433775): proto-oncogene Wnt-1 [K03209]
WNT2 (102417121): protein Wnt-2 [K00182]
WNT2B (102440610): LOW QUALITY PROTEIN: protein Wnt-2b [K00182]
WNT3 (102429304): proto-oncogene Wnt-3 [K00312]
WNT5A (102422483): protein Wnt-5a [K00444]
WNT5B (102436468): protein Wnt-5b [K00444]
WNT6 (102420490): protein Wnt-6 [K00445]
WNT7A (102440256): protein Wnt-7a [K00572]
WNT8A (102417803): protein Wnt-8a isoform X1 [K00714]
WNT8B (102427177): protein Wnt-8b [K00714]
WNT9A (102427165): protein Wnt-9a [K01064]
WNT9B (102417616): protein Wnt-9b [K01064]
WNT10A (102425605): protein Wnt-10a isoform X1 [K01357]
WNT10B (102436360): protein Wnt-10b [K01357]
WNT11 (102429600): protein Wnt-11 isoform X1 [K01384]
WNT16 (102440107): LOW QUALITY PROTEIN: protein Wnt-16 [K01558]
FZD1 (102438581): frizzled-1 [K02432]
FZD7 (102433622): frizzled-7 [K02432]
FZD3 (102437539): frizzled-3 isoform X1 [K02329]
FZD4 (102432960): frizzled-4 isoform X1 [K02354]
FZD5 (102429852): LOW QUALITY PROTEIN: frizzled-5 [K02375]
FZD8 (102420951): LOW QUALITY PROTEIN: frizzled-8 [K02375]
FZD6 (102442257): frizzled-6 [K02376]
FZD9 (102435819): LOW QUALITY PROTEIN: frizzled-9 [K02842]
LRP6 (102427391): low-density lipoprotein receptor-related protein 6 isoform X1 [K03068]
LRP5 (102423336): LOW QUALITY PROTEIN: low-density lipoprotein receptor-related protein 5 [K03068]
DVL2 (102424701): segment polarity protein dishevelled homolog DVL-2 [K02353]
DVL3 (102419260): segment polarity protein dishevelled homolog DVL-3 [K02353]
GSK3B (102428794): glycogen synthase kinase-3 beta isoform X13 [K03083; EC 2.7.11.26]
TNF (102437558): tumor necrosis factor isoform X1 [K03156]
TNFRSF1A (102419664): tumor necrosis factor receptor superfamily member 1A [K03158]
IKBKB (102417312): inhibitor of nuclear factor kappa-B kinase subunit beta isoform X4 [K07209; EC 2.7.11.10]
INS (102430737): insulin [K04526]
IGF1 (102424041): insulin-like growth factor I isoform X1 [K05459]
INSR (102437355): LOW QUALITY PROTEIN: insulin receptor [K04527; EC 2.7.10.1]
IGF1R (102430595): LOW QUALITY PROTEIN: insulin-like growth factor 1 receptor [K05087; EC 2.7.10.1]
GRB2 (102421027): growth factor receptor-bound protein 2 isoform X1 [K04364]
SOS1 (102442926): son of sevenless homolog 1 [K03099]
SOS2 (102437531): son of sevenless homolog 2 isoform X1 [K03099]
KRAS (102431999): GTPase KRas isoform X1 [K07827]
NRAS (102430744): GTPase NRas [K07828]
BRAF (102435241): LOW QUALITY PROTEIN: serine/threonine-protein kinase B-raf [K04365; EC 2.7.11.1]
RAF1 (102434453): RAF proto-oncogene serine/threonine-protein kinase isoform X1 [K04366; EC 2.7.11.1]
MAP2K1 (102417411): dual specificity mitogen-activated protein kinase kinase 1 isoform X2 [K04368; EC 2.7.12.2]
MAP2K2 (102423748): dual specificity mitogen-activated protein kinase kinase 2 [K04369; EC 2.7.12.2]
MAPK1 (102417755): mitogen-activated protein kinase 1 [K04371; EC 2.7.11.24]
MAPK3 (102422236): mitogen-activated protein kinase 3 [K04371; EC 2.7.11.24]
RPS6KA6 (102438050): ribosomal protein S6 kinase alpha-6 [K04373; EC 2.7.11.1]
RPS6KA1 (102441142): ribosomal protein S6 kinase alpha-1 isoform X2 [K04373; EC 2.7.11.1]
RPS6KA3 (102432403): ribosomal protein S6 kinase alpha-3 isoform X1 [K04373; EC 2.7.11.1]
IRS1 (102442509): insulin receptor substrate 1 [K16172]
PIK3R1 (102427890): phosphatidylinositol 3-kinase regulatory subunit alpha isoform X2 [K02649]
102441522: LOW QUALITY PROTEIN: phosphatidylinositol 3-kinase regulatory subunit beta-like [K02649]
PIK3R2 (102429230): phosphatidylinositol 3-kinase regulatory subunit beta [K02649]
PIK3R3 (102426106): phosphatidylinositol 3-kinase regulatory subunit gamma [K02649]
102419324: LOW QUALITY PROTEIN: phosphatidylinositol 3-kinase regulatory subunit beta-like [K02649]
PIK3CD (102422649): LOW QUALITY PROTEIN: phosphatidylinositol 4,5-bisphosphate 3-kinase catalytic subunit delta isoform [K00922; EC 2.7.1.153]
PIK3CB (102441064): phosphatidylinositol 4,5-bisphosphate 3-kinase catalytic subunit beta isoform isoform X1 [K00922; EC 2.7.1.153]
PIK3CA (102433534): phosphatidylinositol 4,5-bisphosphate 3-kinase catalytic subunit alpha isoform isoform X1 [K00922; EC 2.7.1.153]
PTEN (102428304): phosphatidylinositol 3,4,5-trisphosphate 3-phosphatase and dual-specificity protein phosphatase PTEN isoform X1 [K01110; EC 3.1.3.16, 3.1.3.48, 3.1.3.67]
PDPK1 (102431196): LOW QUALITY PROTEIN: 3-phosphoinositide-dependent protein kinase 1 [K06276; EC 2.7.11.1]
AKT2 (102443221): RAC-beta serine/threonine-protein kinase [K04456; EC 2.7.11.1]
AKT3 (102439923): RAC-gamma serine/threonine-protein kinase isoform X1 [K04456; EC 2.7.11.1]
CHUK (102425603): inhibitor of nuclear factor kappa-B kinase subunit alpha isoform X1 [K04467; EC 2.7.11.10]
MAPKAP1 (102430032): target of rapamycin complex 2 subunit MAPKAP1 isoform X1 [K20410]
RICTOR (102433880): rapamycin-insensitive companion of mTOR isoform X1 [K08267]
PRR5L (102436489): proline-rich protein 5-like [K20411]
RHOA (102422264): transforming protein RhoA [K04513]
102430746: transforming protein RhoA-like isoform X1 [K04513]
PRKCA (102438932): protein kinase C alpha type isoform X2 [K02677; EC 2.7.11.13]
PRKCB (102428240): protein kinase C beta type [K19662; EC 2.7.11.13]
102419083: protein kinase C gamma type-like [K19663; EC 2.7.11.13]
SGK1 (102421134): serine/threonine-protein kinase Sgk1 [K13302; EC 2.7.11.1]

## Compounds on the reference map, across all species
AMP; L-Arginine; L-Leucine; Phosphatidylinositol-3,4,5-trisphosphate

This pathway is mTOR signaling pathway - Myotis lucifugus (little brown bat).
KEGG pathway mlf04150
Class: Environmental Information Processing > Signal transduction

The mammalian (mechanistic) target of rapamycin (mTOR) is a highly conserved serine/threonine protein kinase, which exists in two complexes termed mTOR complex 1 (mTORC1) and 2 (mTORC2). mTORC1 contains mTOR, Raptor, PRAS40, Deptor, mLST8, Tel2 and Tti1. mTORC1 is activated by the presence of growth factors, amino acids, energy status, stress and oxygen levels to regulate several biological processes, including lipid metabolism, autophagy, protein synthesis and ribosome biogenesis. On the other hand, mTORC2, which consists of mTOR, mSin1, Rictor, Protor, Deptor, mLST8, Tel2 and Tti1, responds to growth factors and controls cytoskeletal organization, metabolism and survival.

## Related pathways
Glycerolipid metabolism; MAPK signaling pathway; Autophagy - animal; PI3K-Akt signaling pathway; AMPK signaling pathway; Regulation of actin cytoskeleton; Insulin signaling pathway
